MapMan bin: Cell wall organisation > cell wall proteins > expansin activities > alpha-like-class expansin
Species: Carpinus fangiana
Database: MapMan bin assignment (PLAZA 5.0)
Identifier: 21.4.2.2
Parent bin: Cell wall organisation > cell wall proteins > expansin activities

Genes assigned to this bin (1):
- Cfa005344
